# Ube2c
Organism: Mus musculus (translated from human by orthology)
Identifier: Q9D1C1
Protein name: Ubiquitin-conjugating enzyme E2 C

Regulation collected from pathway and interaction resources:
Anapc11 (Anaphase-promoting complex subunit 11) activates Ube2c [BioGRID, HINT, HPRD, Wang; PMID 25959309, 31942069, 11739784, 11804586, 16413484, 16455800, 17227951, 17360335, 18662541, 18722180, 19826003, 20080579, 20733055, 21700221, 21874044, 21937719, 22193957, 22205987, 22529100, 22580460, 23007648, 23078409, 23288039, 23670162, 23707760, 23708001, 23708605, 23791783, 23972993, 25043029, 25161877, 25246557, 25306923, 25490258, 25825779, 25859049, 26083744, 26329581, 27114510, 27120157, 27259151, 27509861, 27522463, 27601667, 29432156, 29517484, 29549242, 29875408, 29973362, 31350353, 31455778, 32076268, 32152539, 32307883, 32393902, 33306668, 34942047, 34942119, 35634770, 35952650, 36001690, 36520528, 37735619]
Anapc2 (Anaphase-promoting complex subunit 2) activates Ube2c [HINT, HPRD, Lit-BM-17, SPIKE, Wang; PMID 11739784, 18722180, 25825779, 26083744, 27259151, 27522463, 16189514]
Cdc20 (Cell division cycle protein 20 homolog) activates Ube2c [HINT, Wang; PMID 19820702, 29735662, 32152539, 34382737]
Fzr1 (Fizzy-related protein homolog) activates Ube2c [HINT, Wang; PMID 18485873, 19822757, 21700221]
Anapc1 (Anaphase-promoting complex subunit 1) activates Ube2c [HINT, Wang; PMID 27259151, 27522463]
Myc (Myc proto-oncogene protein) activates Ube2c [SPIKE; PMID 17093053]
Signalling regulators without a cited paper, each activates Ube2c: Adrm1, Adrm1b, Anapc4, Anapc5, Anapc7, Ccnb1, Cdc14b, Cdc16, Cdc23, Cdc26, Cdc27, Cdk1, Ide, Plk1, Pomp, Psma1, Psma2, Psma3, Psma4, Psma5, Psma7, Psma8, Psmb1, Psmb10, Psmb11, Psmb2, Psmb3, Psmb4, Psmb5, Psmb6, Psmb7, Psmb8, Psmb9, Psmc1, Psmc2, Psmc3, Psmc4, Psmc5, Psmc6, Psmd1, Psmd10, Psmd11, Psmd12, Psmd13, Psmd14, Psmd2, Psmd3, Psmd4, Psmd5, Psmd6, Psmd7, Psmd8, Psmd9, Psme1, Psme2, Psme3, Psme4, Psmf1, Rad23b, Sem1, Slc10a2, Ube2d1, Ube2e1, Ube3a, Ube3c, Ubqln1, Ubr1, Ubxn1, Uchl5 [Wang]
Ar (Androgen receptor) induces transcription of Ube2c [ExTRI, SIGNOR; PMID 19632176, 21593191]
Myc (Myc proto-oncogene protein) induces transcription of Ube2c [DoRothEA-A, HTRI, HTRIdb, RegNetwork, TFactS, TRED, TRRUST, DoRothEA confidence A; PMID 12747840, 22170434]
E2f4 (Transcription factor E2F4) induces transcription of Ube2c [DoRothEA-A, ENCODE-proximal, HTRI, HTRIdb, PAZAR, DoRothEA confidence A; PMID 17671431]
Foxa1 (Hepatocyte nuclear factor 3-alpha) induces transcription of Ube2c [ExTRI, NTNU.Curated; PMID 19632176]
Med1 (Mediator of RNA polymerase II transcription subunit 1) induces transcription of Ube2c [TRRUST; PMID 21556051]
Binding partners, no direction known: Eno2 [HPRD, SPIKE; PMID 16169070]; Ubc [DIP, HINT; PMID 18264111, 19475398, 20007692, 21965653, 34642328]; Ube2c [HINT, HPRD; PMID 11927573, 16413484, 18485873, 18722180, 19475398, 20061386]